# Phototransduction - fly - Sinocyclocheilus grahami (golden-line barbel)
KEGG pathway sgh04745
Organism: Sinocyclocheilus grahami (golden-line barbel) (Eukaryotes > Animals > Fishes > Cypriniformes)
Projected from a reference pathway through KEGG orthologs, so not all of it need apply to this organism.
Class: Organismal Systems > Sensory system

## Interactions and regulation (reference wiring, genes placed by orthology)
calm3b group (calm3b, calml4b, calml4a, calm1b, calm2b, calm2a, calm1a, 107550044 [CALM], 107553107 [CALM], 107559413 [CALM], 107561747 [CALM], 107582745 [CALM], 107586481 [CALM], 107593483 [CALM], 107597846 [CALM]) binds myo3b group (myo3b, 107571743 [MYO3], 107588089 [MYO3], 107588256 [MYO3]).
myo3b group binds 107564595 [ACTB_G1] group (107564595 [ACTB_G1], 107581721 [ACTB_G1], 107590707 [ACTB_G1], 107591725 [ACTB_G1]).
gnaq group (gnaq, gng13a, gng13b, 107586405 [GNAQ], 107586443 [GNAQ], 107593323 [GNAQ], 107600584 [GNAQ], 107590716 [GNG13], 107601259 [GNG13]) activates plcb2 group (plcb2, plcb1l, plcb1, 107552868 [PLCB], 107552879 [PLCB], 107557900 [PLCB], 107557901 [PLCB], 107564330 [PLCB], 107569311 [PLCB], 107583283 [PLCB]).
plcb2 group activates Diacylglycerol and D-myo-Inositol 1,4,5-trisphosphate.
Diacylglycerol activates prkcab group (prkcab, prkcaa, 107569462 [PRKCA], 107571174 [PRKCA]).
prkcab group activates trpc4b group (trpc4b, 107555142 [TRPC4], 107557214 [TRPC4], 107582253 [TRPC4]) by phosphorylation.
D-myo-Inositol 1,4,5-trisphosphate activates itpr1b/itpr1a/107582692 [ITPR1].
Arachidonate activates trpc4b group.
Calcium cation activates prkcab group.
Calcium cation binds calm3b group.
Calcium cation acts indirectly on trpc4b group.

## Genes
107567741: beta-adrenergic receptor kinase 2-like [K00910; EC 2.7.11.15]
grk3 (107588964): beta-adrenergic receptor kinase 2 [K00910; EC 2.7.11.15]
calm3b (107548236): calmodulin [K02183]
calml4b (107549625): calmodulin-like protein 4 isoform X1 [K02183]
107550044: calmodulin [K02183]
107553107: calmodulin-like protein 4 [K02183]
107559413: calmodulin [K02183]
107561747: calmodulin-A isoform X1 [K02183]
calml4a (107563455): calmodulin-like protein 4 [K02183]
calm1b (107581490): calmodulin [K02183]
107582745: calmodulin [K02183]
calm2b (107582783): calmodulin [K02183]
107586481: calmodulin [K02183]
calm2a (107590004): calmodulin [K02183]
calm1a (107590878): calmodulin [K02183]
107593483: calmodulin-like isoform X1 [K02183]
107597846: calmodulin-like [K02183]
prkcab (107556610): protein kinase C alpha type-like isoform X1 [K02677; EC 2.7.11.13]
107569462: protein kinase C alpha type [K02677; EC 2.7.11.13]
107571174: classical protein kinase C alpha type [K02677; EC 2.7.11.13]
prkcaa (107586338): protein kinase C alpha type-like [K02677; EC 2.7.11.13]
107554545: calcium/calmodulin-dependent protein kinase type II delta chain isoform X1 [K04515; EC 2.7.11.17]
107561529: calcium/calmodulin-dependent protein kinase type II delta 1 chain [K04515; EC 2.7.11.17]
camk2g1 (107561852): calcium/calmodulin-dependent protein kinase type II subunit gamma isoform X1 [K04515; EC 2.7.11.17]
107562154: calcium/calmodulin-dependent protein kinase type II subunit alpha-like [K04515; EC 2.7.11.17]
107562980: calcium/calmodulin-dependent protein kinase type II delta 2 chain-like [K04515; EC 2.7.11.17]
camk2d2 (107563926): calcium/calmodulin-dependent protein kinase type II delta 2 chain isoform X1 [K04515; EC 2.7.11.17]
107568545: calcium/calmodulin-dependent protein kinase type II subunit gamma-like [K04515; EC 2.7.11.17]
camk2a (107581888): calcium/calmodulin-dependent protein kinase type II subunit alpha [K04515; EC 2.7.11.17]
107588949: calcium/calmodulin-dependent protein kinase type II subunit beta-like isoform X1 [K04515; EC 2.7.11.17]
107595950: calcium/calmodulin-dependent protein kinase type II subunit gamma-like [K04515; EC 2.7.11.17]
107597268: calcium/calmodulin-dependent protein kinase type II subunit beta-like isoform X1 [K04515; EC 2.7.11.17]
107601404: calcium/calmodulin-dependent protein kinase type II subunit gamma-like [K04515; EC 2.7.11.17]
107601773: calcium/calmodulin-dependent protein kinase type II subunit gamma-like [K04515; EC 2.7.11.17]
gng13a (107564461): guanine nucleotide-binding protein G(I)/G(S)/G(O) subunit gamma-13-like isoform X1 [K04547]
gng13b (107590400): guanine nucleotide-binding protein G(I)/G(S)/G(O) subunit gamma-13-like [K04547]
107590716: guanine nucleotide-binding protein G(I)/G(S)/G(O) subunit gamma-13-like [K04547]
107601259: guanine nucleotide-binding protein G(I)/G(S)/G(O) subunit gamma-13-like [K04547]
107586405: guanine nucleotide-binding protein subunit alpha-11-like isoform X1 [K04634]
107586443: guanine nucleotide-binding protein subunit alpha-11-like [K04634]
107593323: guanine nucleotide-binding protein subunit alpha-11 [K04634]
gnaq (107596000): guanine nucleotide-binding protein G(q) subunit alpha [K04634]
107600584: guanine nucleotide-binding protein G(q) subunit alpha-like [K04634]
itpr1b (107581741): inositol 1,4,5-trisphosphate receptor type 1-like [K04958]
107582692: inositol 1,4,5-trisphosphate receptor type 1-like [K04958]
itpr1a (107585177): inositol 1,4,5-trisphosphate receptor type 1-like [K04958]
107555142: short transient receptor potential channel 4-like [K04967]
107557214: short transient receptor potential channel 4-like [K04967]
107582253: short transient receptor potential channel 4-like [K04967]
trpc4b (107588262): short transient receptor potential channel 4-like [K04967]
107564595: actin, cytoplasmic 1 [K05692]
107581721: actin, cytoplasmic 1-like [K05692]
107590707: actin, cytoplasmic 1 isoform X1 [K05692]
107591725: actin, cytoplasmic 1 [K05692]
107552868: 1-phosphatidylinositol 4,5-bisphosphate phosphodiesterase beta-4-like [K05858; EC 3.1.4.11]
107552879: LOW QUALITY PROTEIN: 1-phosphatidylinositol 4,5-bisphosphate phosphodiesterase beta-2-like [K05858; EC 3.1.4.11]
107557900: 1-phosphatidylinositol 4,5-bisphosphate phosphodiesterase beta-1-like [K05858; EC 3.1.4.11]
107557901: 1-phosphatidylinositol 4,5-bisphosphate phosphodiesterase beta-4-like isoform X1 [K05858; EC 3.1.4.11]
plcb2 (107560167): 1-phosphatidylinositol 4,5-bisphosphate phosphodiesterase beta-2 [K05858; EC 3.1.4.11]
107564330: 1-phosphatidylinositol 4,5-bisphosphate phosphodiesterase beta-4-like isoform X1 [K05858; EC 3.1.4.11]
plcb1l (107564333): 1-phosphatidylinositol 4,5-bisphosphate phosphodiesterase beta-1-like [K05858; EC 3.1.4.11]
107569311: 1-phosphatidylinositol 4,5-bisphosphate phosphodiesterase beta-3-like [K05858; EC 3.1.4.11]
107583283: 1-phosphatidylinositol 4,5-bisphosphate phosphodiesterase beta-3-like isoform X1 [K05858; EC 3.1.4.11]
plcb1 (107594127): 1-phosphatidylinositol 4,5-bisphosphate phosphodiesterase beta-1-like [K05858; EC 3.1.4.11]
107571743: myosin-IIIa-like [K08834; EC 2.7.11.1]
107588089: myosin-IIIa-like [K08834; EC 2.7.11.1]
107588256: myosin-IIIb-like [K08834; EC 2.7.11.1]
myo3b (107602289): myosin-IIIb [K08834; EC 2.7.11.1]
dagla (107591311): sn1-specific diacylglycerol lipase alpha-like [K13806; EC 3.1.1.116]
daglb (107595652): sn1-specific diacylglycerol lipase beta [K13806; EC 3.1.1.116]
107600737: sn1-specific diacylglycerol lipase alpha-like [K13806; EC 3.1.1.116]
107574306: serine/threonine-protein phosphatase with EF-hands 2-like [K13807; EC 3.1.3.16]
ppef1 (107581527): serine/threonine-protein phosphatase with EF-hands 2-like [K13807; EC 3.1.3.16]
ppef2a (107587496): serine/threonine-protein phosphatase with EF-hands 2 [K13807; EC 3.1.3.16]
